Organism: Albidovulum aquaemixtae. Proteins placed by automatic annotation (unreviewed entries).

Sub-pathway: L-homocysteine from O-succinyl-L-homoserine
Step 1 of 1. Genes: metZ (DEA8626_00608, A0A2R8B3N4)
  O-succinyl-L-homoserine + hydrogen sulfide = L-homocysteine + succinate [RHEA:27826]

Sub-pathway: L-homoserine from L-aspartate
Step 1 of 3: aspartate kinase (EC 2.7.2.4). Genes: DEA8626_00504 (A0A2R8B396)
  L-aspartate + ATP = 4-phospho-L-aspartate + ADP [RHEA:23776]
Step 2 of 3: aspartate-semialdehyde dehydrogenase (EC 1.2.1.11). Genes: asd2 (DEA8626_03521, A0A2R8BM39)
  L-aspartate 4-semialdehyde + phosphate + NADP(+) = 4-phospho-L-aspartate + NADPH + H(+) [RHEA:24284]

Sub-pathway: O-acetyl-L-homoserine from L-homoserine
Step 1 of 1: homoserine O-acetyltransferase (EC 2.3.1.31). Genes: metA (DEA8626_01281, A0A2R8B555)
  L-homoserine + acetyl-CoA = O-acetyl-L-homoserine + CoA [RHEA:13701]

Not placed at a step:
Other members. Genes: hom (DEA8626_00798, A0A2R8B3P7)

Pathway: L-methionine biosynthesis via de novo pathway (amino-acid biosynthesis) in Albidovulum aquaemixtae.
